Cell wall organisation > hemicellulose > xylan > biosynthesis > xylosyltransferase activities
Chenopodium quinoa, MapMan bin assignment (MapMan store resource 546)

Identifier: 21.2.2.1.3
Parent bin: Cell wall organisation > hemicellulose > xylan > biosynthesis
Child terms with annotated genes: Cell wall organisation > hemicellulose > xylan > biosynthesis > xylosyltransferase activities > xylosyltransferase (IRX9) (6); Cell wall organisation > hemicellulose > xylan > biosynthesis > xylosyltransferase activities > xylosyltransferase (IRX10) (2); Cell wall organisation > hemicellulose > xylan > biosynthesis > xylosyltransferase activities > xylosyltransferase (IRX14) (3)

Cell wall organisation > hemicellulose > xylan > biosynthesis > xylosyltransferase activities > xylosyltransferase (IRX9) (6):
- aur62009304-ra
- aur62033829-ra
- aur62035753-ra
- aur62040038-ra
- aur62041719-ra
- aur62041779-ra

Cell wall organisation > hemicellulose > xylan > biosynthesis > xylosyltransferase activities > xylosyltransferase (IRX10) (2):
aur62032210-ra aur62043376-ra

Cell wall organisation > hemicellulose > xylan > biosynthesis > xylosyltransferase activities > xylosyltransferase (IRX14) (3):
- aur62003925-ra
- aur62038239-ra
- aur62040389-ra
